Oxidative phosphorylation in Hypsizygus marmoreus

Class: Energy metabolism. Proteins placed by automatic annotation (unreviewed entries).

Other members. Genes: Hypma_014459 (A0A369JES9), COX9 (Hypma_012009, A0A369JG67), Hypma_010294 (A0A369JKF2), COX6 (Hypma_013416, A0A369JL47)
